Transferases: transferring nitrogenous groups (EC 2.6) in the metabolic network rhea_NEIG1 of Neisseria gonorrhoeae (strain ATCC 700825 / FA 1090)

- phosphoserine transaminase: 2-oxoglutarate + 4-(phosphooxy)-L-threonine <=> (R)-3-hydroxy-2-oxo-4-phosphooxybutanoate + L-glutamate [generic compartment 1]. Genes: NGO1283. EC 2.6.1.52
- pyridoxine 5'-phosphate synthase: 3-amino-2-oxopropyl phosphate + 1-deoxy-D-xylulose 5-phosphate <=> H(+) + pyridoxine 5'-phosphate + phosphate + 2 H2O [generic compartment 1]. Genes: NGO1508. EC 2.6.99.2
- glutamine--fructose-6-phosphate transaminase (isomerizing): beta-D-fructose 6-phosphate + L-glutamine <=> alpha-D-glucosamine 6-phosphate + L-glutamate [generic compartment 1]. Genes: NGO2045. EC 2.6.1.16
- phosphoserine transaminase: O-phospho-L-serine + 2-oxoglutarate <=> 3-phosphooxypyruvate + L-glutamate [generic compartment 1]. Genes: NGO1283. EC 2.6.1.52
- histidinol-phosphate transaminase: 2-oxoglutarate + L-histidinol phosphate <=> 3-(imidazol-4-yl)-2-oxopropyl phosphate + L-glutamate [generic compartment 1]. Genes: NGO1241. EC 2.6.1.9
